Organism: Sequoiadendron giganteum
Source: MapMan bin assignment (PLAZA 5.0)

Component OEC23/PsbP (1):
SEGI_24342

Component OEC16/PsbQ (1):
SEGI_28796

MapMan bin: Photosynthesis > photophosphorylation > photosystem II > PS-II complex > oxygen-evolving center (OEC) extrinsic components
Identifier: 1.1.1.2.2
Parent bin: Photosynthesis > photophosphorylation > photosystem II > PS-II complex
Child terms with annotated genes: Photosynthesis > photophosphorylation > photosystem II > PS-II complex > oxygen-evolving center (OEC) extrinsic components > component OEC23/PsbP (1); Photosynthesis > photophosphorylation > photosystem II > PS-II complex > oxygen-evolving center (OEC) extrinsic components > component OEC16/PsbQ (1)
